Pentose and glucuronate interconversion in Gallibacterium genomosp. 3

Class: Carbohydrate metabolism. Proteins placed by automatic annotation (unreviewed entries).

Member: mannonate dehydratase (EC 4.2.1.8). Genes: uxuA (QV01_02845, A0A1A7NUD9)
  D-mannonate = 2-dehydro-3-deoxy-D-gluconate + H2O [RHEA:20097]
Member: glucuronate isomerase (EC 5.3.1.12). Genes: uxaC (QV01_06720, A0A1A7NPZ7)
  aldehydo-D-galacturonate = keto-D-tagaturonate [RHEA:27702]
  D-glucuronate = D-fructuronate [RHEA:13049]
